Organism: Medicago truncatula
Source: MapMan bin assignment (PLAZA 5.0)

Genes assigned to this bin (1):
- Medtr1g048990

MapMan bin: RNA biosynthesis > organelle machinery > RNA polymerase activities > plastid-encoded RNA polymerase (PEP) complex > essential co-factor components > component PAP9/FSD2
Identifier: 15.6.1.2.2.9
Parent bin: RNA biosynthesis > organelle machinery > RNA polymerase activities > plastid-encoded RNA polymerase (PEP) complex > essential co-factor components
